Clusters of the STRING functional association network
Organism: Microdochium bolleyi

Mixed, incl. Pectin lyase fold, and Arachidonic acid metabolism: A0A136IJX9 (Exo-polygalacturonase); A0A136IK14 (Major facilitator superfamily domain-containing protein); A0A136IL66 (The polygalacturonase); A0A136IN51 (Peptidase_M43 domain-containing protein); A0A136IPL9 (Uncharacterized protein); A0A136IQG0 (Major facilitator superfamily domain-containing protein); A0A136IQH3 (Uncharacterized protein); A0A136IQI3 (Pectate lyase); A0A136IQT6 (ABC transporter CDR4); A0A136IR69 (Galacturan 1,4-alpha-galacturonidase B); A0A136IRA2 (Pectin lyase fold/virulence factor); A0A136IRE6 (Uncharacterized protein); A0A136IS68 (Major facilitator superfamily domain-containing protein); A0A136ISL4 (Major facilitator superfamily domain-containing protein); A0A136ITE1 (Alpha-N-arabinofuranosidase); A0A136ITN0 (Uncharacterized protein); A0A136ITW3 (Major facilitator superfamily protein); A0A136IWU5 (Pectate lyase B); A0A136IXI1 (Major facilitator superfamily domain-containing protein); A0A136IZ20 (Glycoside hydrolase superfamily); A0A136J106 (Uncharacterized protein); A0A136J140 (Uncharacterized protein); A0A136J1C2 (Uncharacterized protein); A0A136J3Q5 (Uncharacterized protein); A0A136J4Z5 (Uncharacterized protein); A0A136J5J3 (Major facilitator superfamily transporter); A0A136J9N4 (Pal1 cell morphology protein-domain-containing protein); A0A136JC89 (Uncharacterized protein); A0A136JGI6 (ABC-2 type transporter-domain-containing protein); A0A136JHG4 (Glycoside hydrolase superfamily); A0A136JHG5 (Major facilitator superfamily domain-containing protein); A0A136JJA8 (Major facilitator superfamily transporter); A0A136JJL5 (Pectate lyase)
Mixed, incl. Pectin lyase fold, and Pal1 cell morphology: A0A136IJX9 (Exo-polygalacturonase); A0A136IK14 (Major facilitator superfamily domain-containing protein); A0A136IL66 (The polygalacturonase); A0A136IN51 (Peptidase_M43 domain-containing protein); A0A136IPL9 (Uncharacterized protein); A0A136IQI3 (Pectate lyase); A0A136IR69 (Galacturan 1,4-alpha-galacturonidase B); A0A136IRA2 (Pectin lyase fold/virulence factor); A0A136IRE6 (Uncharacterized protein); A0A136ISL4 (Major facilitator superfamily domain-containing protein); A0A136ITE1 (Alpha-N-arabinofuranosidase); A0A136ITW3 (Major facilitator superfamily protein); A0A136IWU5 (Pectate lyase B); A0A136IZ20 (Glycoside hydrolase superfamily); A0A136J1C2 (Uncharacterized protein); A0A136J3Q5 (Uncharacterized protein); A0A136J4Z5 (Uncharacterized protein); A0A136J5J3 (Major facilitator superfamily transporter); A0A136J9N4 (Pal1 cell morphology protein-domain-containing protein); A0A136JHG4 (Glycoside hydrolase superfamily); A0A136JJL5 (Pectate lyase)
Mixed, incl. Pectin lyase fold, and Pal1 cell morphology: A0A136IJX9 (Exo-polygalacturonase); A0A136IK14 (Major facilitator superfamily domain-containing protein); A0A136IL66 (The polygalacturonase); A0A136IN51 (Peptidase_M43 domain-containing protein); A0A136IQI3 (Pectate lyase); A0A136IR69 (Galacturan 1,4-alpha-galacturonidase B); A0A136IRA2 (Pectin lyase fold/virulence factor); A0A136ISL4 (Major facilitator superfamily domain-containing protein); A0A136ITE1 (Alpha-N-arabinofuranosidase); A0A136IWU5 (Pectate lyase B); A0A136IZ20 (Glycoside hydrolase superfamily); A0A136J1C2 (Uncharacterized protein); A0A136J9N4 (Pal1 cell morphology protein-domain-containing protein); A0A136JHG4 (Glycoside hydrolase superfamily); A0A136JJL5 (Pectate lyase)
Pectin lyase fold, and Pal1 cell morphology: A0A136IJX9 (Exo-polygalacturonase); A0A136IL66 (The polygalacturonase); A0A136IQI3 (Pectate lyase); A0A136IR69 (Galacturan 1,4-alpha-galacturonidase B); A0A136IRA2 (Pectin lyase fold/virulence factor); A0A136ITE1 (Alpha-N-arabinofuranosidase); A0A136IWU5 (Pectate lyase B); A0A136J9N4 (Pal1 cell morphology protein-domain-containing protein); A0A136JHG4 (Glycoside hydrolase superfamily); A0A136JJL5 (Pectate lyase)
Pectate lyase, and Amb_all: A0A136IL66 (The polygalacturonase); A0A136IQI3 (Pectate lyase); A0A136IRA2 (Pectin lyase fold/virulence factor); A0A136IWU5 (Pectate lyase B); A0A136JJL5 (Pectate lyase)
Mixed, incl. Vacuolar protein processing, and Possible membrane-associated motif in LPS-induced tumor necrosis factor alpha factor (LITAF), also known as PIG7, and other animal proteins.: A0A136IKY8 (Zn(2)-C6 fungal-type domain-containing protein); A0A136INS8 (Uncharacterized protein); A0A136IU42 (LITAF domain-containing protein); A0A136IV10 (Uncharacterized protein); A0A136J8M6 (Uncharacterized protein)
Mixed, incl. CDR ABC transporter, and Arachidonic acid metabolism: A0A136IQG0 (Major facilitator superfamily domain-containing protein); A0A136IQH3 (Uncharacterized protein); A0A136J106 (Uncharacterized protein); A0A136JC89 (Uncharacterized protein); A0A136JGI6 (ABC-2 type transporter-domain-containing protein); A0A136JHG5 (Major facilitator superfamily domain-containing protein)
Tyrosinase copper-binding domain: A0A136IKH1 (Tyrosinase_Cu-bd domain-containing protein); A0A136IKR7 (Tyrosinase_Cu-bd domain-containing protein); A0A136ILZ0 (Tyrosinase_Cu-bd domain-containing protein); A0A136IM69 (Uncharacterized protein); A0A136IM80 (Tyrosinase_Cu-bd domain-containing protein); A0A136IMD0 (Uncharacterized protein); A0A136INA1 (Uncharacterized protein); A0A136INC9 (Tyrosinase_Cu-bd domain-containing protein); A0A136INM5 (Tyrosinase_Cu-bd domain-containing protein); A0A136INV6 (Tyrosinase_Cu-bd domain-containing protein); A0A136IQD4 (Uncharacterized protein); A0A136IQY2 (Tyrosinase_Cu-bd domain-containing protein); A0A136IS40 (Uncharacterized protein); A0A136ISR9 (Uncharacterized protein); A0A136IST3 (Tyrosinase_Cu-bd domain-containing protein); A0A136IUM9 (Tyrosinase_Cu-bd domain-containing protein); A0A136IVH6 (Tyrosinase_Cu-bd domain-containing protein); A0A136J918 (Tyrosinase_Cu-bd domain-containing protein); A0A136J9K5 (Tyrosinase_Cu-bd domain-containing protein); A0A136JFC0 (Uncharacterized protein); A0A136JKK4 (Tyrosinase_Cu-bd domain-containing protein)
Tyrosinase copper-binding domain: A0A136IKH1 (Tyrosinase_Cu-bd domain-containing protein); A0A136IKR7 (Tyrosinase_Cu-bd domain-containing protein); A0A136IM69 (Uncharacterized protein); A0A136INA1 (Uncharacterized protein); A0A136INC9 (Tyrosinase_Cu-bd domain-containing protein); A0A136INV6 (Tyrosinase_Cu-bd domain-containing protein); A0A136IQD4 (Uncharacterized protein); A0A136IQY2 (Tyrosinase_Cu-bd domain-containing protein); A0A136ISR9 (Uncharacterized protein); A0A136IST3 (Tyrosinase_Cu-bd domain-containing protein); A0A136IUM9 (Tyrosinase_Cu-bd domain-containing protein); A0A136IVH6 (Tyrosinase_Cu-bd domain-containing protein); A0A136J918 (Tyrosinase_Cu-bd domain-containing protein); A0A136J9K5 (Tyrosinase_Cu-bd domain-containing protein); A0A136JFC0 (Uncharacterized protein); A0A136JKK4 (Tyrosinase_Cu-bd domain-containing protein)
Tyrosinase copper-binding domain: A0A136IKH1 (Tyrosinase_Cu-bd domain-containing protein); A0A136IKR7 (Tyrosinase_Cu-bd domain-containing protein); A0A136IM69 (Uncharacterized protein); A0A136INA1 (Uncharacterized protein); A0A136IQD4 (Uncharacterized protein); A0A136IQY2 (Tyrosinase_Cu-bd domain-containing protein); A0A136IST3 (Tyrosinase_Cu-bd domain-containing protein); A0A136IUM9 (Tyrosinase_Cu-bd domain-containing protein); A0A136J918 (Tyrosinase_Cu-bd domain-containing protein); A0A136JFC0 (Uncharacterized protein); A0A136JKK4 (Tyrosinase_Cu-bd domain-containing protein)
Tyrosinase copper-binding domain: A0A136IKH1 (Tyrosinase_Cu-bd domain-containing protein); A0A136IKR7 (Tyrosinase_Cu-bd domain-containing protein); A0A136IM69 (Uncharacterized protein); A0A136IQY2 (Tyrosinase_Cu-bd domain-containing protein); A0A136IST3 (Tyrosinase_Cu-bd domain-containing protein); A0A136JKK4 (Tyrosinase_Cu-bd domain-containing protein)
Mixed, incl. Beta-hexosaminidase, and GDSL-like Lipase/Acylhydrolase: A0A136IM65 (Lipase_GDSL domain-containing protein); A0A136IN66 (Glycoside hydrolase superfamily); A0A136INL8 (Glyco_hydro_20b domain-containing protein); A0A136IV96 (Alpha/Beta hydrolase protein); A0A136JH53 (Taurine dioxygenase); A0A136JKK0 (TauD domain-containing protein)
Mixed, incl. Oxysterol-binding protein, and Endoplasmic reticulum-plasma membrane tethering: A0A136IM94 (C2 domain-containing protein); A0A136IMT7 (TRP_N domain-containing protein); A0A136IZ71 (Uncharacterized protein); A0A136J001 (Uncharacterized protein); A0A136J0F4 (Calcium-activated chloride channel-domain-containing protein); A0A136J0S9 (Putative integral ER membrane protein Scs2); A0A136J1P3 (Afadin and alpha-actinin-binding-domain-containing protein); A0A136J1Q3 (Oxysterol-binding protein-domain-containing protein); A0A136J2A1 (Uncharacterized protein); A0A136J2R3 (Uncharacterized protein); A0A136J484 (Oxysterol-binding protein); A0A136J997 (Uncharacterized protein); A0A136J9Q2 (Oxysterol-binding protein-domain-containing protein); A0A136JAN3 (WD40 domain-containing protein); A0A136JE06 (Calcium-activated chloride channel-domain-containing protein); A0A136JF03 (Uncharacterized protein); A0A136JH02 (Uncharacterized protein); A0A136JK01 (Uncharacterized protein)
Oxysterol-binding protein, and Endoplasmic reticulum-plasma membrane tethering: A0A136IM94 (C2 domain-containing protein); A0A136IMT7 (TRP_N domain-containing protein); A0A136J001 (Uncharacterized protein); A0A136J0F4 (Calcium-activated chloride channel-domain-containing protein); A0A136J0S9 (Putative integral ER membrane protein Scs2); A0A136J1Q3 (Oxysterol-binding protein-domain-containing protein); A0A136J2R3 (Uncharacterized protein); A0A136J484 (Oxysterol-binding protein); A0A136J997 (Uncharacterized protein); A0A136J9Q2 (Oxysterol-binding protein-domain-containing protein); A0A136JE06 (Calcium-activated chloride channel-domain-containing protein); A0A136JF03 (Uncharacterized protein)
Oxysterol-binding protein, and Endoplasmic reticulum-plasma membrane tethering: A0A136IM94 (C2 domain-containing protein); A0A136J0S9 (Putative integral ER membrane protein Scs2); A0A136J1Q3 (Oxysterol-binding protein-domain-containing protein); A0A136J2R3 (Uncharacterized protein); A0A136J484 (Oxysterol-binding protein); A0A136J9Q2 (Oxysterol-binding protein-domain-containing protein); A0A136JE06 (Calcium-activated chloride channel-domain-containing protein)
Vacuolar protein processing, and Arachidonic acid metabolism: A0A136IIR1 (Uncharacterized protein); A0A136IIX0 (Major facilitator superfamily transporter); A0A136IPC2 (Major facilitator superfamily domain-containing protein); A0A136J096 (Uncharacterized protein); A0A136JEK6 (Serine/threonine protein kinase)
The canonical retinoid cycle in rods (twilight vision), and Ankyrin repeat-containing domain superfamily: A0A136IMV3 (Uncharacterized protein); A0A136IPG6 (ANK_REP_REGION domain-containing protein); A0A136IX19 (Uncharacterized protein); A0A136JCP2 (Uncharacterized protein); A0A136JIS6 (Uncharacterized protein)
Mixed, incl. Spindle pole body anchor activity, and peptidyl-L-cysteine S-palmitoylation: A0A136IX68 (Di-sulfide bridge nucleocytoplasmic transport domain-domain-containing); A0A136J6Y0 (Uncharacterized protein); A0A136J865 (Uncharacterized protein); A0A136JGM8 (DUF4129 domain-containing protein); A0A136JGR8 (Nucleoporin protein Ndc1-Nup)
Mixed, incl. Regulation of sulfite transport, and Tricalbin, C2B domain: A0A136IKZ4 (Uncharacterized protein); A0A136IRL6 (Fungal_trans domain-containing protein); A0A136IV51 (Uncharacterized protein); A0A136J0N3 (Ca2+ regulator and membrane fusion protein Fig1-domain-containing prot); A0A136J5M7 (Uncharacterized protein); A0A136J6R4 (Uncharacterized protein); A0A136J9F5 (Uncharacterized protein); A0A136JCE5 (Uncharacterized protein); A0A136JDG6 (Bul1_C domain-containing protein); A0A136JGI3 (Fungal-specific transcription factor domain-domain-containing protein); A0A136JH86 (KxDL domain-containing protein); A0A136JHB5 (Uncharacterized protein)
Regulation of sulfite transport, and Tricalbin, C2B domain: A0A136IRL6 (Fungal_trans domain-containing protein); A0A136IV51 (Uncharacterized protein); A0A136J5M7 (Uncharacterized protein); A0A136J9F5 (Uncharacterized protein); A0A136JCE5 (Uncharacterized protein); A0A136JHB5 (Uncharacterized protein)
Mixed, incl. Ccdc97-like, and Endosome organization: A0A136IKZ4 (Uncharacterized protein); A0A136J0N3 (Ca2+ regulator and membrane fusion protein Fig1-domain-containing prot); A0A136J6R4 (Uncharacterized protein); A0A136JDG6 (Bul1_C domain-containing protein); A0A136JGI3 (Fungal-specific transcription factor domain-domain-containing protein); A0A136JH86 (KxDL domain-containing protein)
Actin binding, and Mitotic actomyosin contractile ring: A0A136IJF3 (Uncharacterized protein); A0A136IL02 (Uncharacterized protein); A0A136IL25 (Uncharacterized protein); A0A136IL90 (Uncharacterized protein); A0A136INB1 (Uncharacterized protein); A0A136ING8 (Folliculin-interacting protein N-terminus-domain-containing protein); A0A136INV9 (Pectate_lyase_3 domain-containing protein); A0A136IRF1 (Uncharacterized protein); A0A136IRT9 (Chitin synthase); A0A136IRU5 (SH3 domain-containing protein); A0A136IUI3 (Uncharacterized protein); A0A136IUW7 (Uncharacterized protein); A0A136IXP3 (F-BAR domain-containing protein); A0A136IXX1 (Zn(2)-C6 fungal-type domain-containing protein); A0A136IYK7 (Uncharacterized protein); A0A136IZL9 (ASST-domain-containing protein); A0A136IZS5 (Uncharacterized protein); A0A136J029 (Cellulose-growth-specific protein); A0A136J1G9 (C2 domain-containing protein); A0A136J1Y9 (Ras GTPase-activating protein family); A0A136J201 (Uncharacterized protein); A0A136J272 (Calponin homology domain-containing protein); A0A136J2F2 (Uncharacterized protein); A0A136J2N4 (Uncharacterized protein); A0A136J321 (DUF1708 domain-containing protein); A0A136J3M0 (Fungal hydrophobin-domain-containing protein); A0A136J7H0 (SH3 domain-containing protein); A0A136J7X7 (Uncharacterized protein); A0A136J7Y3 (Uncharacterized protein); A0A136JAN9 (Uncharacterized protein); A0A136JCA0 (Uncharacterized protein); A0A136JCZ6 (ASST-domain-containing protein); A0A136JDY0 (Profilin); A0A136JFV8 (Rho-GAP domain-containing protein); A0A136JGE0 (Uncharacterized protein); A0A136JGV8 (ASST-domain-containing protein); A0A136JIH7 (Uncharacterized protein); A0A136JIY1 (ASST-domain-containing protein); A0A136JJV7 (Actin interacting protein 3-domain-containing protein); A0A136JKJ0 (ASST-domain-containing protein)
Actin binding, and Mitotic actomyosin contractile ring: A0A136IJF3 (Uncharacterized protein); A0A136IL02 (Uncharacterized protein); A0A136IL25 (Uncharacterized protein); A0A136IL90 (Uncharacterized protein); A0A136INB1 (Uncharacterized protein); A0A136ING8 (Folliculin-interacting protein N-terminus-domain-containing protein); A0A136IRF1 (Uncharacterized protein); A0A136IRT9 (Chitin synthase); A0A136IRU5 (SH3 domain-containing protein); A0A136IUW7 (Uncharacterized protein); A0A136IXP3 (F-BAR domain-containing protein); A0A136IXX1 (Zn(2)-C6 fungal-type domain-containing protein); A0A136IZS5 (Uncharacterized protein); A0A136J029 (Cellulose-growth-specific protein); A0A136J1G9 (C2 domain-containing protein); A0A136J1Y9 (Ras GTPase-activating protein family); A0A136J201 (Uncharacterized protein); A0A136J272 (Calponin homology domain-containing protein); A0A136J2F2 (Uncharacterized protein); A0A136J2N4 (Uncharacterized protein); A0A136J321 (DUF1708 domain-containing protein); A0A136J3M0 (Fungal hydrophobin-domain-containing protein); A0A136J7H0 (SH3 domain-containing protein); A0A136J7X7 (Uncharacterized protein); A0A136J7Y3 (Uncharacterized protein); A0A136JAN9 (Uncharacterized protein); A0A136JCZ6 (ASST-domain-containing protein); A0A136JDY0 (Profilin); A0A136JIH7 (Uncharacterized protein); A0A136JIY1 (ASST-domain-containing protein); A0A136JJV7 (Actin interacting protein 3-domain-containing protein); A0A136JKJ0 (ASST-domain-containing protein)
Mitotic cytokinetic process, and RHO GTPases activate IQGAPs: A0A136IL25 (Uncharacterized protein); A0A136IL90 (Uncharacterized protein); A0A136IRT9 (Chitin synthase); A0A136IUW7 (Uncharacterized protein); A0A136IXP3 (F-BAR domain-containing protein); A0A136IZS5 (Uncharacterized protein); A0A136J029 (Cellulose-growth-specific protein); A0A136J1G9 (C2 domain-containing protein); A0A136J1Y9 (Ras GTPase-activating protein family); A0A136J201 (Uncharacterized protein); A0A136J272 (Calponin homology domain-containing protein); A0A136J2F2 (Uncharacterized protein); A0A136J2N4 (Uncharacterized protein); A0A136J321 (DUF1708 domain-containing protein); A0A136J3M0 (Fungal hydrophobin-domain-containing protein); A0A136J7H0 (SH3 domain-containing protein); A0A136J7Y3 (Uncharacterized protein); A0A136JDY0 (Profilin); A0A136JJV7 (Actin interacting protein 3-domain-containing protein)
Mixed, incl. Mitotic actomyosin contractile ring assembly, and Actin filament polymerization: A0A136IL25 (Uncharacterized protein); A0A136IL90 (Uncharacterized protein); A0A136IUW7 (Uncharacterized protein); A0A136IZS5 (Uncharacterized protein); A0A136J1Y9 (Ras GTPase-activating protein family); A0A136J272 (Calponin homology domain-containing protein); A0A136J2N4 (Uncharacterized protein); A0A136J321 (DUF1708 domain-containing protein); A0A136J3M0 (Fungal hydrophobin-domain-containing protein); A0A136J7Y3 (Uncharacterized protein); A0A136JDY0 (Profilin); A0A136JJV7 (Actin interacting protein 3-domain-containing protein)
Mitotic actomyosin contractile ring assembly, and Astral microtubule organization: A0A136IL90 (Uncharacterized protein); A0A136IZS5 (Uncharacterized protein); A0A136J7Y3 (Uncharacterized protein); A0A136JDY0 (Profilin); A0A136JJV7 (Actin interacting protein 3-domain-containing protein)
Mitotic actomyosin contractile ring, and Fungal chitin synthase: A0A136IRT9 (Chitin synthase); A0A136IXP3 (F-BAR domain-containing protein); A0A136J1G9 (C2 domain-containing protein); A0A136J201 (Uncharacterized protein); A0A136J7H0 (SH3 domain-containing protein)
Mixed, incl. Arylsulfotransferase-like, and Negative regulation of TORC1 signaling: A0A136IJF3 (Uncharacterized protein); A0A136IL02 (Uncharacterized protein); A0A136ING8 (Folliculin-interacting protein N-terminus-domain-containing protein); A0A136IRF1 (Uncharacterized protein); A0A136IRU5 (SH3 domain-containing protein); A0A136IXX1 (Zn(2)-C6 fungal-type domain-containing protein); A0A136JAN9 (Uncharacterized protein); A0A136JCZ6 (ASST-domain-containing protein); A0A136JIH7 (Uncharacterized protein); A0A136JIY1 (ASST-domain-containing protein); A0A136JKJ0 (ASST-domain-containing protein)
Mixed, incl. Arylsulfotransferase (ASST), and Bridging integrator 3/RVS161-like: A0A136IJF3 (Uncharacterized protein); A0A136IRU5 (SH3 domain-containing protein); A0A136IXX1 (Zn(2)-C6 fungal-type domain-containing protein); A0A136JIH7 (Uncharacterized protein); A0A136JIY1 (ASST-domain-containing protein)
Ankyrin repeats, and The canonical retinoid cycle in rods (twilight vision): A0A136IIN7 (Ankyrin repeat-containing domain protein); A0A136IJN4 (Ankyrin repeat-containing domain protein); A0A136IK20 (Ankyrin repeat-containing domain protein); A0A136IKH6 (Ankyrin repeat-containing domain protein); A0A136IKM6 (Short chain dehydrogenase/ reductase); A0A136IL26 (Ankyrin repeat-containing domain protein); A0A136IMS7 (Uncharacterized protein); A0A136IPK8 (Ankyrin repeat-containing domain protein); A0A136IRF2 (Ankyrin repeat-containing domain protein); A0A136IRG9 (Ankyrin repeat-containing domain protein); A0A136IS78 (Ankyrin repeat-containing domain protein); A0A136ITL7 (Ankyrin repeat-containing domain protein); A0A136ITZ2 (Ankyrin repeat-containing domain protein); A0A136IUL7 (ANK_REP_REGION domain-containing protein); A0A136IUP9 (Ankyrin repeat-containing domain protein); A0A136IY75 (Ankyrin repeat-containing domain protein); A0A136IZ79 (Uncharacterized protein); A0A136IZV9 (Ankyrin repeat-containing domain protein); A0A136JAW3 (Uncharacterized protein); A0A136JDC1 (DUF2235 domain-containing protein); A0A136JH98 (Ankyrin repeat-containing domain protein)
Ankyrin repeats: A0A136IIN7 (Ankyrin repeat-containing domain protein); A0A136IJN4 (Ankyrin repeat-containing domain protein); A0A136IKH6 (Ankyrin repeat-containing domain protein); A0A136IL26 (Ankyrin repeat-containing domain protein); A0A136IPK8 (Ankyrin repeat-containing domain protein); A0A136IRF2 (Ankyrin repeat-containing domain protein); A0A136IRG9 (Ankyrin repeat-containing domain protein); A0A136IS78 (Ankyrin repeat-containing domain protein); A0A136ITL7 (Ankyrin repeat-containing domain protein); A0A136ITZ2 (Ankyrin repeat-containing domain protein); A0A136IUP9 (Ankyrin repeat-containing domain protein); A0A136IY75 (Ankyrin repeat-containing domain protein); A0A136IZ79 (Uncharacterized protein); A0A136IZV9 (Ankyrin repeat-containing domain protein); A0A136JAW3 (Uncharacterized protein); A0A136JH98 (Ankyrin repeat-containing domain protein)
Actin cortical patch, and ADF-H/Gelsolin-like domain superfamily: A0A136ILK5 (SH3 domain-containing protein); A0A136IMJ4 (ADF-H domain-containing protein); A0A136IMR6 (P-loop containing nucleoside triphosphate hydrolase protein); A0A136IMV5 (Cofilin); A0A136IPA9 (Actin-related protein 2/3 complex subunit 5); A0A136IPE0 (DUF2183 domain-containing protein); A0A136IRW8 (Actin-related protein 2); A0A136ISB9 (Actin-like protein); A0A136IVV8 (Cofilin/tropomyosin-type actin-binding protein); A0A136IWX0 (Uncharacterized protein); A0A136J052 (Actin-related protein 2/3 complex subunit 4); A0A136J0Q3 (Putative actin-binding protein Fragmin); A0A136J0V4 (WD40-repeat-containing domain protein); A0A136J0W9 (DUF2013 domain-containing protein); A0A136J1C5 (Calponin homology domain-containing protein); A0A136J1I0 (Uncharacterized protein); A0A136J3S2 (Uncharacterized protein); A0A136J4J6 (WH2 domain-containing protein); A0A136J4P7 (Actin-related protein 2/3 complex subunit); A0A136J4Y9 (Uncharacterized protein); A0A136J5Q4 (Arp2/3 complex 34 kDa subunit); A0A136J8C7 (Cofilin/tropomyosin-type actin-binding protein); A0A136JA15 (Uncharacterized protein); A0A136JB20 (Uncharacterized protein); A0A136JBF4 (DUF4045 domain-containing protein); A0A136JBS8 (Uncharacterized protein); A0A136JDU1 (Uncharacterized protein); A0A136JE35 (Adenylyl cyclase-associated protein); A0A136JGC3 (Uncharacterized protein); A0A136JGL8 (Actin family); A0A136JHZ5 (SH3 domain-containing protein); A0A136JJM9 (Actin-related protein 2/3 complex subunit 3); A0A136JKB7 (Uncharacterized protein)
Actin cortical patch, and Actin polymerization or depolymerization: A0A136ILK5 (SH3 domain-containing protein); A0A136IMJ4 (ADF-H domain-containing protein); A0A136IMR6 (P-loop containing nucleoside triphosphate hydrolase protein); A0A136IMV5 (Cofilin); A0A136IPA9 (Actin-related protein 2/3 complex subunit 5); A0A136IRW8 (Actin-related protein 2); A0A136ISB9 (Actin-like protein); A0A136IVV8 (Cofilin/tropomyosin-type actin-binding protein); A0A136IWX0 (Uncharacterized protein); A0A136J052 (Actin-related protein 2/3 complex subunit 4); A0A136J0Q3 (Putative actin-binding protein Fragmin); A0A136J0V4 (WD40-repeat-containing domain protein); A0A136J0W9 (DUF2013 domain-containing protein); A0A136J1C5 (Calponin homology domain-containing protein); A0A136J1I0 (Uncharacterized protein); A0A136J3S2 (Uncharacterized protein); A0A136J4J6 (WH2 domain-containing protein); A0A136J4P7 (Actin-related protein 2/3 complex subunit); A0A136J4Y9 (Uncharacterized protein); A0A136J5Q4 (Arp2/3 complex 34 kDa subunit); A0A136JA15 (Uncharacterized protein); A0A136JDU1 (Uncharacterized protein); A0A136JE35 (Adenylyl cyclase-associated protein); A0A136JGC3 (Uncharacterized protein); A0A136JGL8 (Actin family); A0A136JHZ5 (SH3 domain-containing protein); A0A136JJM9 (Actin-related protein 2/3 complex subunit 3); A0A136JKB7 (Uncharacterized protein)
RHO GTPases Activate WASPs and WAVEs, and Actin cortical patch assembly: A0A136ILK5 (SH3 domain-containing protein); A0A136IMJ4 (ADF-H domain-containing protein); A0A136IMR6 (P-loop containing nucleoside triphosphate hydrolase protein); A0A136IPA9 (Actin-related protein 2/3 complex subunit 5); A0A136IRW8 (Actin-related protein 2); A0A136IWX0 (Uncharacterized protein); A0A136J052 (Actin-related protein 2/3 complex subunit 4); A0A136J0W9 (DUF2013 domain-containing protein); A0A136J1I0 (Uncharacterized protein); A0A136J4J6 (WH2 domain-containing protein); A0A136J4P7 (Actin-related protein 2/3 complex subunit); A0A136J4Y9 (Uncharacterized protein); A0A136J5Q4 (Arp2/3 complex 34 kDa subunit); A0A136JA15 (Uncharacterized protein); A0A136JDU1 (Uncharacterized protein); A0A136JGC3 (Uncharacterized protein); A0A136JGL8 (Actin family); A0A136JHZ5 (SH3 domain-containing protein); A0A136JJM9 (Actin-related protein 2/3 complex subunit 3); A0A136JKB7 (Uncharacterized protein)
